Organism: Lactonifactor longoviformis DSM 17459. Proteins placed by automatic annotation (unreviewed entries).

Sub-pathway: UMP from uracil
Step 1 of 1: uracil phosphoribosyltransferase (EC 2.4.2.9). Genes: upp (SAMN02745158_02213, A0A1M4Y2F7)
  UMP + diphosphate = 5-phospho-alpha-D-ribose 1-diphosphate + uracil [RHEA:13017]

Pathway: UMP biosynthesis via salvage pathway (pyrimidine metabolism) in Lactonifactor longoviformis DSM 17459.
